Pathway: Nitrogen metabolism - Eucyclogobius newberryi (tidewater goby)
KEGG pathway eny00910
Organism: Eucyclogobius newberryi (tidewater goby) (Eukaryotes > Animals > Fishes > other Teleostei)
Derived from the reference map by orthology, which does not show that the pathway is active here.
Class: Metabolism > Energy metabolism

## Reactions
- Ammonia => Carbamoyl phosphate. 2 ATP + Ammonia + CO2 + H2O <=> 2 ADP + Orthophosphate + Carbamoyl phosphate (R00149, EC 6.3.4.16). Catalysed by carbamoyl-phosphate synthase (ammonia): cps1 (140359872).
- Ammonia => L-Glutamine. ATP + L-Glutamate + Ammonia <=> ADP + Orthophosphate + L-Glutamine (R00253, EC 6.3.1.2). Catalysed by glutamine synthetase: 140353666, 140370890, 140381486, 140381605.
- L-Glutamate <=> Ammonia. L-Glutamate + NAD+ + H2O <=> 2-Oxoglutarate + Ammonia + NADH + H+ (R00243, EC 1.4.1.3). Catalysed by glutamate dehydrogenase (NAD(P)+): 140350971, glud1b (140369324).
- L-Glutamate <=> Ammonia. L-Glutamate + NADP+ + H2O <=> 2-Oxoglutarate + Ammonia + NADPH + H+ (R00248, EC 1.4.1.3). Catalysed by glutamate dehydrogenase (NAD(P)+): 140350971, glud1b.
- CO2 => HCO3-. HCO3- + H+ <=> CO2 + H2O (R10092, EC 4.2.1.1). Catalysed by carbonic anhydrase 2: 140364765; carbonic anhydrase 4: ca4c (140360396), ca4a (140361050), 140368761, ca15b (140368933).
